L-tryptophan biosynthesis in Mariprofundus micogutta

Class: Amino-acid biosynthesis. Proteins placed by automatic annotation (unreviewed entries).

Sub-pathway: L-tryptophan from chorismate
Step 1 of 5: anthranilate synthase (EC 4.1.3.27). Genes: trpE (MMIC_P1022, A0A1L8CMA6)
  chorismate + L-glutamine = anthranilate + pyruvate + L-glutamate + H(+) [RHEA:21732]
Step 2 of 5: anthranilate phosphoribosyltransferase (EC 2.4.2.18). Genes: trpD (MMIC_P1024, A0A1L8CMC6)
  N-(5-phospho-beta-D-ribosyl)anthranilate + diphosphate = 5-phospho-alpha-D-ribose 1-diphosphate + anthranilate [RHEA:11768]
Step 3 of 5: phosphoribosylanthranilate isomerase (EC 5.3.1.24). Genes: trpF (MMIC_P1110, A0A1L8CMK3)
  N-(5-phospho-beta-D-ribosyl)anthranilate = 1-(2-carboxyphenylamino)-1-deoxy-D-ribulose 5-phosphate [RHEA:21540]
Step 4 of 5: indole-3-glycerol-phosphate synthase (EC 4.1.1.48). Genes: trpC (MMIC_P1026, A0A1L8CMD8)
  1-(2-carboxyphenylamino)-1-deoxy-D-ribulose 5-phosphate + H(+) = (1S,2R)-1-C-(indol-3-yl)glycerol 3-phosphate + CO2 + H2O [RHEA:23476]
Step 5 of 5: tryptophan synthase (EC 4.2.1.20). Genes: trpA (MMIC_P1112, A0A1L8CMJ3), trpB (MMIC_P1111, A0A1L8CMU5), trpB (MMIC_P1998, A0A1L8CQB6)
  (1S,2R)-1-C-(indol-3-yl)glycerol 3-phosphate + L-serine = D-glyceraldehyde 3-phosphate + L-tryptophan + H2O [RHEA:10532]
